L-lysine degradation via saccharopine pathway in Pacificispira spongiicola

Class: Amino-acid degradation. Proteins placed by automatic annotation (unreviewed entries).

Sub-pathway: glutaryl-CoA from L-lysine
Step 6 of 6: dihydrolipoyllysine-residue succinyltransferase (EC 2.3.1.61). Genes: odhB (HH303_13660, A0A7Y0E1M8)
  N(6)-[(R)-dihydrolipoyl]-L-lysyl-[protein] + succinyl-CoA = N(6)-[(R)-S(8)-succinyldihydrolipoyl]-L-lysyl-[protein] + CoA [RHEA:15213]
